One subsystem of AGORA2 Granulicatella adiacens ATCC 49175, a genome-scale metabolic model of Granulicatella adiacens ATCC 49175, version 2.01: 16 reactions and 7 genes.
Reactions are grouped by the subsystem they have in other AGORA2 strains.

1. thymidine kinase GTPThymidine, EC 2.7.1.21
   GTP + Thymidine => dTMP + GDP + H+  (cytoplasm)

2. Uridine Kinase (ATP:Uridine), EC 2.7.1.213, 2.7.1.48
   ATP + Uridine => ADP + H+ + UMP  (cytoplasm)
   Genes: g.2710.peg.1583

3. cytidine kinase (dCTP:Cytidine), EC 2.7.1.48
   Cytidine + dCTP => CMP + dCDP + H+  (cytoplasm)
   Genes: g.2710.peg.1583

4. cytidine kinase (dUTP:Cytidine), EC 2.7.1.48
   Cytidine + dUTP => CMP + dUDP + H+  (cytoplasm)
   Genes: g.2710.peg.1583

5. cytidine kinase (dATP:Cytidine), EC 2.7.1.48
   Cytidine + dATP => CMP + dADP + H+  (cytoplasm)
   Genes: g.2710.peg.1583

6. cytidine kinase (dGTP:Cytidine), EC 2.7.1.48
   Cytidine + dGTP => CMP + dGDP + H+  (cytoplasm)
   Genes: g.2710.peg.1583

7. cytidine kinase (dTTP:Cytidine), EC 2.7.1.48
   Cytidine + dTTP => CMP + dTDP + H+  (cytoplasm)
   Genes: g.2710.peg.1583

8. uridine kinase (GTP:Uridine), EC 2.7.1.48
   GTP + Uridine => GDP + H+ + UMP  (cytoplasm)
   Genes: g.2710.peg.1583

9. uridine kinase (ITP:Uridine), EC 2.7.1.48
   ITP(3-) + Uridine => H+ + IDP(3-) + UMP  (cytoplasm)
   Genes: g.2710.peg.1583

10. uridine kinase (UTP:Uridine), EC 2.7.1.48
   Uridine + UTP => H+ + UDP + UMP  (cytoplasm)
   Genes: g.2710.peg.1583

11. uridine kinase (dCTP:Uridine), EC 2.7.1.48
   dCTP + Uridine => dCDP + H+ + UMP  (cytoplasm)
   Genes: g.2710.peg.1583

12. uridine kinase (dUTP:Uridine), EC 2.7.1.48
   dUTP + Uridine => dUDP + H+ + UMP  (cytoplasm)
   Genes: g.2710.peg.1583

13. uridine kinase (dATP:Uridine), EC 2.7.1.48
   dATP + Uridine => dADP + H+ + UMP  (cytoplasm)
   Genes: g.2710.peg.1583

14. uridine kinase (dGTP:Uridine), EC 2.7.1.48
   dGTP + Uridine => dGDP + H+ + UMP  (cytoplasm)
   Genes: g.2710.peg.1583

15. uridine kinase (dTTP:Uridine), EC 2.7.1.48
   dTTP + Uridine => dTDP + H+ + UMP  (cytoplasm)
   Genes: g.2710.peg.1583

16. yUMP synthetase, EC 4.2.1.70
   alpha-D-Ribose 5-phosphate + uracil <=> H2O + Pseudouridine 5-phosphate  (cytoplasm)
   Genes: (g.2710.peg.1494 and g.2710.peg.539) or (unknown gene and g.2710.peg.161 and (g.2710.peg.1308 or g.2710.peg.431) and unknown genes and g.2710.peg.1095)

Genes: g.2710.peg.1583, g.2710.peg.1494, g.2710.peg.539, g.2710.peg.161, g.2710.peg.1308, g.2710.peg.431, g.2710.peg.1095

Subsystem: Pyrimidine synthesis